Digestion and absorption

Organism: Dictyostelium discoideum
Source: Reactome R-DDI-8963743

Inferred computationally, by protein orthology, from the curated human pathway; names of forms and residue numbers follow that pathway's proteins.

Child pathways:
- Digestion
- Intestinal absorption

Genes (sub-pathways included) (9): DDB_G0268740, DDB_G0268964, DDB_G0268966, DDB_G0276657, DDB_G0277773, alp, gaa, npcA, symA